EMBL GEMs Pseudoruegeria marinistellae SF 16: Pyrimidine catabolism
Organism: Pseudoruegeria marinistellae SF 16
3 reactions and 2 genes.
The model file names no subsystems; reactions are grouped by the subsystem or pathway that their identifiers have in BiGG, VMH, KEGG or MetaCyc, so a group may be only a fragment of its pathway.

1. Dihydropyrimidinase (5,6-dihydrouracil) (DHPM1), EC 3.5.2.2
   5,6-dihydrouracil + H2O -> H+ + N-Carbamoyl-beta-alanine  (cytosol)

2. B-ureidopropionase (UPPN), EC 3.5.1.6
   2 H+ + H2O + N-Carbamoyl-beta-alanine -> Beta-Alanine + CO2 + Ammonium  (cytosol)
   Genes: WP_068112100.1

3. Dihydrouracil dehydrogenase (NADP) (DURAD), EC 1.3.1.2
   5,6-dihydrouracil + NADP+ <-> H+ + NADPH + Uracil  (cytosol)
   Genes: WP_068116612.1